DNA replication - Parvimonas micra
KEGG pathway pmic03030
Organism: Parvimonas micra (Prokaryotes > Bacteria > other Bacillota > Parvimonas)
Derived from the reference map by orthology, which does not show that the pathway is active here.
Class: Genetic Information Processing > Replication and repair

[Genes]
  NW74_04265: hypothetical protein [K02337; EC 2.7.7.7]
  NW74_04380: DNA polymerase III subunit alpha [K03763; EC 2.7.7.7]
  NW74_06990: DNA polymerase III subunit gamma/tau [K02343; EC 2.7.7.7]
  NW74_01735: hypothetical protein [K02341; EC 2.7.7.7]
  NW74_05295: DNA polymerase III subunit delta [K02340; EC 2.7.7.7]
  NW74_00165: DNA polymerase III subunit beta [K02338; EC 2.7.7.7]
  NW74_00995: DNA helicase [K02314; EC 5.6.2.3]
  NW74_03425: single-stranded DNA-binding protein [K03111]
  NW74_03130: DNA polymerase I [K02335; EC 2.7.7.7]
  NW74_04480: NAD-dependent DNA ligase LigA [K01972; EC 6.5.1.2]
